Butanoate metabolism - Enterobacter bugandensis
KEGG pathway ebg00650
Organism: Enterobacter bugandensis (Prokaryotes > Bacteria > Enterobacteria > Enterobacter)
Projected from a reference pathway through KEGG orthologs, so not all of it need apply to this organism.
Class: Metabolism > Carbohydrate metabolism

GABA (gamma-Aminobutyrate) shunt (module M00027, partly present)
(1) L-Glutamate => 4-Aminobutanoate. Reaction R00261. No gene is listed for this step.
(2) 4-Aminobutanoate <=> Succinate semialdehyde. 4-Aminobutanoate + 2-Oxoglutarate <=> Succinate semialdehyde + L-Glutamate (R01648, EC 2.6.1.19). Catalysed by 4-aminobutyrate aminotransferase: FAI37_05215, FAI37_19235.
(3) Succinate semialdehyde => Succinate. Succinate semialdehyde + NAD+ + H2O <=> Succinate + NADH + H+ (R00713, EC 1.2.1.16, 1.2.1.24). Catalysed by succinate-semialdehyde dehydrogenase / glutarate-semialdehyde dehydrogenase: FAI37_03730, FAI37_09090; succinate-semialdehyde dehydrogenase: FAI37_18280. Alternatively: Succinate semialdehyde + NADP+ + H2O <=> Succinate + NADPH + H+ (R00714, EC 1.2.1.16, 1.2.1.79). Catalysed by succinate-semialdehyde dehydrogenase / glutarate-semialdehyde dehydrogenase: FAI37_03730, FAI37_09090; succinate-semialdehyde dehydrogenase: FAI37_18280.

Further reactions
- Acetyl-CoA <=> Acetoacetyl-CoA. 2 Acetyl-CoA <=> CoA + Acetoacetyl-CoA (R00238, EC 2.3.1.9). Catalysed by acetyl-CoA C-acetyltransferase: FAI37_06410, FAI37_10980, FAI37_20105.
- Acetoacetate <=> (R)-3-Hydroxybutanoate. (R)-3-Hydroxybutanoate + NAD+ <=> Acetoacetate + NADH + H+ (R01361, EC 1.1.1.30). Catalysed by 3-hydroxybutyrate dehydrogenase: FAI37_20115.
- Acetoacetate <=> Acetoacetyl-CoA. Succinyl-CoA + Acetoacetate <=> Succinate + Acetoacetyl-CoA (R00410, EC 2.8.3.5). Catalysed by 3-oxoacid CoA-transferase subunit A: FAI37_20095; 3-oxoacid CoA-transferase subunit B: FAI37_20100.
- Succinate <=> Fumarate. Quinone + Succinate <=> Hydroquinone + Fumarate (R02164, EC 1.3.5.1). Catalysed by succinate dehydrogenase flavoprotein subunit: sdhA (FAI37_00170); succinate dehydrogenase iron-sulfur subunit: FAI37_00165; succinate dehydrogenase cytochrome b subunit: sdhC (FAI37_00180); succinate dehydrogenase membrane anchor subunit: sdhD (FAI37_00175); succinate dehydrogenase flavoprotein subunit: frdA (FAI37_04605); succinate dehydrogenase iron-sulfur subunit: FAI37_04610; succinate dehydrogenase subunit C: frdC (FAI37_04615); succinate dehydrogenase subunit D: frdD (FAI37_04620).
- Pyruvate => Acetyl-CoA. Acetyl-CoA + Formate <=> CoA + Pyruvate (R00212, EC 2.3.1.54). Catalysed by formate C-acetyltransferase: pflB (FAI37_09665), pflB (FAI37_21995).
- Pyruvate => (S)-2-Acetolactate. (S)-2-Acetolactate + CO2 <=> 2 Pyruvate (R00226, EC 2.2.1.6). Catalysed by acetolactate synthase I/II/III large subunit: alsS (FAI37_00890), ilvI (FAI37_03035), ilvB (FAI37_06490), FAI37_07495, FAI37_10715; acetolactate synthase I/III small subunit: ilvN (FAI37_03030), ilvN (FAI37_06485); acetolactate synthase II small subunit: ilvM (FAI37_07500).
- (S)-2-Acetolactate => (R)-Acetoin. (S)-2-Acetolactate <=> (R)-Acetoin + CO2 (R02948, EC 4.1.1.5). Catalysed by acetolactate decarboxylase: budA (FAI37_00895).
- (R)-Acetoin <=> (R,R)-Butane-2,3-diol. (R,R)-Butane-2,3-diol + NAD+ <=> (R)-Acetoin + NADH + H+ (R02946, EC 1.1.1.4). Catalysed by meso-butanediol dehydrogenase / (S,S)-butanediol dehydrogenase / diacetyl reductase: FAI37_00885.
- Diacetyl => (R)-Acetoin. (R)-Acetoin + NAD+ <=> Diacetyl + NADH + H+ (R02855, EC 1.1.1.303). Catalysed by meso-butanediol dehydrogenase / (S,S)-butanediol dehydrogenase / diacetyl reductase: FAI37_00885.
- Diacetyl => (S)-Acetoin. Diacetyl + NADH + H+ <=> (S)-Acetoin + NAD+ (R09078, EC 1.1.1.304). Catalysed by meso-butanediol dehydrogenase / (S,S)-butanediol dehydrogenase / diacetyl reductase: FAI37_00885.
- (S)-Acetoin <=> (S,S)-Butane-2,3-diol. (S,S)-Butane-2,3-diol + NAD+ <=> (S)-Acetoin + NADH + H+ (R03707, EC 1.1.1.76). Catalysed by meso-butanediol dehydrogenase / (S,S)-butanediol dehydrogenase / diacetyl reductase: FAI37_00885.
- Pyruvate => Acetyl-CoA. 2 Reduced ferredoxin + Acetyl-CoA + CO2 + 2 H+ <=> 2 Oxidized ferredoxin + Pyruvate + CoA (R01196, EC 1.2.7.1). Catalysed by pyruvate-ferredoxin/flavodoxin oxidoreductase: nifJ (FAI37_17345).
- Butanal => Butanoyl-CoA. Butanal + CoA + NAD+ <=> Butanoyl-CoA + NADH + H+ (R01172, EC 1.2.1.10). Catalysed by acetaldehyde dehydrogenase / alcohol dehydrogenase: adhE (FAI37_16495).
- Crotonoyl-CoA <=> (S)-3-Hydroxybutanoyl-CoA. (S)-3-Hydroxybutanoyl-CoA <=> Crotonoyl-CoA + H2O (R03026, EC 4.2.1.17). Catalysed by enoyl-CoA hydratase: FAI37_18920; 3-hydroxyacyl-CoA dehydrogenase / enoyl-CoA hydratase / 3-hydroxybutyryl-CoA epimerase: fadJ (FAI37_13370); 3-hydroxyacyl-CoA dehydrogenase / enoyl-CoA hydratase / 3-hydroxybutyryl-CoA epimerase / enoyl-CoA isomerase: fadB (FAI37_07840).
- (S)-3-Hydroxybutanoyl-CoA <=> Acetoacetyl-CoA. (S)-3-Hydroxybutanoyl-CoA + NAD+ <=> Acetoacetyl-CoA + NADH + H+ (R01975, EC 1.1.1.35). Catalysed by 3-hydroxyacyl-CoA dehydrogenase / enoyl-CoA hydratase / 3-hydroxybutyryl-CoA epimerase: fadJ; 3-hydroxyacyl-CoA dehydrogenase / enoyl-CoA hydratase / 3-hydroxybutyryl-CoA epimerase / enoyl-CoA isomerase: fadB.
- (S)-3-Hydroxybutanoyl-CoA <=> Acetoacetyl-CoA. (S)-3-Hydroxybutanoyl-CoA + NADP+ <=> Acetoacetyl-CoA + NADPH + H+ (R01976, EC 1.1.1.157). Catalysed by 3-hydroxybutyryl-CoA dehydrogenase: paaC (FAI37_18910).
- (S)-3-Hydroxybutanoyl-CoA <=> (R)-3-Hydroxybutanoyl-CoA (R03276, EC 5.1.2.3). Catalysed by 3-hydroxyacyl-CoA dehydrogenase / enoyl-CoA hydratase / 3-hydroxybutyryl-CoA epimerase: fadJ; 3-hydroxyacyl-CoA dehydrogenase / enoyl-CoA hydratase / 3-hydroxybutyryl-CoA epimerase / enoyl-CoA isomerase: fadB.
- 4-Hydroxybutanoic acid <=> Succinate semialdehyde. 4-Hydroxybutanoic acid + NAD+ <=> Succinate semialdehyde + NADH + H+ (R01644, EC 1.1.1.61). Catalysed by 4-hydroxybutyrate dehydrogenase / sulfolactaldehyde 3-reductase: yihU (FAI37_07030).
- meso-2,3-Butanediol <=> (R)-Acetoin. meso-2,3-Butanediol + NAD+ <=> (R)-Acetoin + NADH + H+ (R10505, EC 1.1.1.-). Catalysed by meso-butanediol dehydrogenase / (S,S)-butanediol dehydrogenase / diacetyl reductase: FAI37_00885.
